Organism: Solanum lycopersicum
Source: MapMan bin assignment (PLAZA 5.0)

Genes assigned to this bin (3):
- LOC101247286 (adenylyl-sulfate kinase 3)
- LOC101262973 (adenylyl-sulfate kinase 3)
- LOC101267663 (adenylyl-sulfate kinase 3)

MapMan bin: Nutrient uptake > sulfur assimilation > sulfate assimilation > adenosine phosphosulfate kinase (APK)
Identifier: 25.2.1.2
Parent bin: Nutrient uptake > sulfur assimilation > sulfate assimilation
